Glutathione metabolism - Salvia hispanica (chia)
KEGG pathway shis00480
Organism: Salvia hispanica (chia) (Eukaryotes > Plants > Eudicots > Mint family)
Genes are placed on KEGG's reference pathway by orthology. The organism may not use every step.
Class: Metabolism > Metabolism of other amino acids

## Glutathione biosynthesis, glutamate => glutathione (module M00118, complete in this genome)
1. L-Glutamate => gamma-L-Glutamyl-L-cysteine. ATP + L-Glutamate + L-Cysteine <=> ADP + Orthophosphate + gamma-L-Glutamyl-L-cysteine (R00894, EC 6.3.2.2). Catalysed by glutamate---cysteine ligase: 125189142, 125215092.
2. gamma-L-Glutamyl-L-cysteine => Glutathione. ATP + gamma-L-Glutamyl-L-cysteine + Glycine <=> ADP + Orthophosphate + Glutathione (R00497, EC 6.3.2.3). Catalysed by glutathione synthase: GSH2 (125222928).

## Further reactions
* gamma-L-Glutamyl-L-cysteine => L-Cysteine + 5-Oxoproline. gamma-L-Glutamyl-L-cysteine <=> 5-Oxoproline + L-Cysteine (R02743, EC 4.3.2.9). Catalysed by gamma-glutamylcyclotransferase, plant: 125189200, 125211740, 125211910, 125222976.
* 5-Oxoproline => L-Glutamate. ATP + 5-Oxoproline + 2 H2O <=> ADP + Orthophosphate + L-Glutamate (R00251, EC 3.5.2.9). Catalysed by 5-oxoprolinase (ATP-hydrolysing): OXP1 (125188331).
* NADPH + Glutathione disulfide => NADP+ + Glutathione. 2 Glutathione + NADP+ <=> Glutathione disulfide + NADPH + H+ (R00115, EC 1.8.1.7). Catalysed by glutathione reductase (NADPH): 125185152, 125191979, 125196140, GR (125222248).
* Glutathione => Glutathione disulfide. Hydrogen peroxide + 2 Glutathione <=> Glutathione disulfide + 2 H2O (R00274, EC 1.11.1.9). Catalysed by glutathione peroxidase: 125207192, 125208087, 125209538, 125210756, 125198003, 125211367, GPX4 (125220782), 125213850, 125201946, 125222798, 125214753.
* Glutathione => Cys-Gly + L-Glutamate. Glutathione + H2O <=> Cys-Gly + L-Glutamate (R00494, EC 3.4.19.13). Catalysed by gamma-glutamyltranspeptidase / glutathione hydrolase / leukotriene-C4 hydrolase: 125192070, 125200995.
* Cys-Gly => Glycine + L-Cysteine. Cys-Gly + H2O <=> L-Cysteine + Glycine (R00899, EC 3.4.11.1, 3.4.11.2). Catalysed by leucyl aminopeptidase: 125190792, 125194237, 125195826; aminopeptidase N: 125213543.
* Glutathione <=> Glutathione disulfide. Dehydroascorbate + 2 Glutathione <=> Glutathione disulfide + Ascorbate (R01108, EC 1.8.5.1). Catalysed by glutathione dehydrogenase/transferase: 125209964, 125211838, 125201649.
* Glutathione + L-Amino acid => (5-L-Glutamyl)-L-amino acid + Cys-Gly. Glutathione + L-Amino acid <=> Cys-Gly + (5-L-Glutamyl)-L-amino acid (R01262, EC 2.3.2.2). Catalysed by gamma-glutamyltranspeptidase / glutathione hydrolase / leukotriene-C4 hydrolase: 125192070, 125200995.
* (5-L-Glutamyl)-L-amino acid <=> 5-Oxoproline + L-Amino acid (R03749, EC 4.3.2.9). Catalysed by gamma-glutamylcyclotransferase, plant: 125189200, 125211740, 125211910, 125222976.
* RX + Glutathione => R-S-Glutathione. RX + Glutathione <=> Halide + R-S-Glutathione (R03522, EC 2.5.1.18). Catalysed by glutathione S-transferase: 125187388, 125216021, 125191858, 125191859, 125192180, 125192341, 125205626, 125216596, 125216883, 125217102, 125193169, 125193561, 125207367, 125207986, 125194415, 125195538, 125196434, 125210226, 125218677, 125218678, 125218679, 125197127, 125197856, 125211366, 125199594, 125212073, 125201112, 125201143, 125212887, 125213354, 125213355, 125213356, 125221641, 125221642, 125201607, 125213736, 125222422, GSTF12 (125202500), 125214146, 125214283, 125203293, 125203402, 125203404, 125203405, 125203406, 125203493, 125223555, 125223557, 125223558, 125223559, 125203964, 125215185, 125223825; glutathione dehydrogenase/transferase: 125209964, 125211838, 125201649.
* R-S-Glutathione => R-S-Cysteinylglycine + L-Glutamate. R-S-Glutathione + H2O <=> R-S-Cysteinylglycine + L-Glutamate (R03916, EC 2.3.2.2). Catalysed by gamma-glutamyltranspeptidase / glutathione hydrolase / leukotriene-C4 hydrolase: 125192070, 125200995.
* R-S-Cysteinylglycine => S-Substituted L-cysteine + Glycine. R-S-Cysteinylglycine + H2O <=> S-Substituted L-cysteine + Glycine (R04951, EC 3.4.11.1, 3.4.11.2). Catalysed by leucyl aminopeptidase: 125190792, 125194237, 125195826; aminopeptidase N: 125213543.
* Glutathione => Glutathione disulfide. 2 Glutathione + ROOH <=> Glutathione disulfide + H2O + ROH (R12578, EC 1.11.1.27). Catalysed by peroxiredoxin 6: PER1 (125192611).
* Tryparedoxin => Tryparedoxin disulfide. 2'-Deoxyribonucleoside diphosphate + Tryparedoxin disulfide + H2O <=> Ribonucleoside diphosphate + Tryparedoxin (R08363, EC 1.17.4.1). Catalysed by ribonucleoside-diphosphate reductase subunit M1: 125216095, RNR1 (125201123); ribonucleoside-diphosphate reductase subunit M2: RNR2A (125205029), 125213571.
* Trypanothione => Trypanothione disulfide. 2'-Deoxyribonucleoside diphosphate + Trypanothione disulfide + H2O <=> Ribonucleoside diphosphate + Trypanothione (R08364, EC 1.17.4.1). Catalysed by ribonucleoside-diphosphate reductase subunit M1: 125216095, RNR1; ribonucleoside-diphosphate reductase subunit M2: RNR2A, 125213571.
* NADP+ => NADPH. Isocitrate + NADP+ <=> 2-Oxoglutarate + CO2 + NADPH + H+ (R00267, EC 1.1.1.42). Catalysed by isocitrate dehydrogenase: 125196067, 125199570, CICDH (125214031).
* NADP+ => NADPH. 6-Phospho-D-gluconate + NADP+ <=> D-Ribulose 5-phosphate + CO2 + NADPH + H+ (R01528, EC 1.1.1.44). Catalysed by 6-phosphogluconate dehydrogenase: 125206019, 125209024, 125214151, 125214152.
* NADP+ => NADPH. beta-D-Glucose 6-phosphate + NADP+ <=> D-Glucono-1,5-lactone 6-phosphate + NADPH + H+ (R02736, EC 1.1.1.363, 1.1.1.49). Catalysed by glucose-6-phosphate 1-dehydrogenase: 125205638, 125192995, 125195985, 125211100, 125222365, 125215428.
* Ascorbate => Dehydroascorbate. Ascorbate + Hydrogen peroxide <=> Dehydroascorbate + 2 H2O (R00644, EC 1.11.1.11). Catalysed by L-ascorbate peroxidase: APX3 (125190377), TAPX (125207187), APX6 (125209145), APX2 (125218919), 125213249, 125214777, 125223599.
* Putrescine => Spermidine. S-Adenosylmethioninamine + Putrescine <=> 5'-Methylthioadenosine + Spermidine (R01920, EC 2.5.1.16). Catalysed by spermidine synthase: 125205976, 125203676, SPDS3 (125215196).
* Cadaverine => Aminopropylcadaverine. S-Adenosylmethioninamine + Cadaverine <=> 5'-Methylthioadenosine + Aminopropylcadaverine (R08359, EC 2.5.1.16). Catalysed by spermidine synthase: 125205976, 125203676, SPDS3.

## Modules complete in this genome
* Glutathione biosynthesis, glutamate => glutathione (M00118)
